Lipoprotein biosynthesis (diacylglyceryl transfer) in Neomoorella humiferrea

Class: Protein modification. Proteins placed by automatic annotation (unreviewed entries).

Member: phosphatidylglycerol--prolipoprotein diacylglyceryl transferase (EC 2.5.1.145). Genes: lgt (MOHU_16550, A0A2T0AQC7)
  L-cysteinyl-[prolipoprotein] + a 1,2-diacyl-sn-glycero-3-phospho-(1'-sn-glycerol) = an S-1,2-diacyl-sn-glyceryl-L-cysteinyl-[prolipoprotein] + sn-glycerol 1-phosphate + H(+) [RHEA:56712]
